Lipoprotein biosynthesis (N-acyl transfer) in Moraxella macacae 0408225

Class: Protein modification. Proteins placed by automatic annotation (unreviewed entries).

Member: apolipoprotein N-acyltransferase (EC 2.3.1.269). Genes: lnt (MOMA_02485, L2F902)
  N-terminal S-1,2-diacyl-sn-glyceryl-L-cysteinyl-[lipoprotein] + a glycerophospholipid = N-acyl-S-1,2-diacyl-sn-glyceryl-L-cysteinyl-[lipoprotein] + a 2-acyl-sn-glycero-3-phospholipid + H(+) [RHEA:48228]
